One subsystem of EMBL GEMs Crenothrix polyspora, a genome-scale metabolic model of Crenothrix polyspora: 12 reactions and 8 genes.
The model file names no subsystems; reactions are grouped by the subsystem or pathway that their identifiers have in BiGG, VMH, KEGG or MetaCyc, so a group may be only a fragment of its pathway.

reaction | equation | compartment | EC | gene rule | PMID
Murein D,D-carboxypeptidase (murein5p3p) (periplasm) | H2O + Two linked disacharide pentapeptide and tripeptide murein units (uncrosslinked, middle of chain) → D-Alanine + Two linked disacharide tetrapeptide and tripeptide murein units (uncrosslinked, middle of chain) | periplasm | 3.4.16.4 | WP_087142449.1 or WP_087143261.1 | -
Murein L,D-carboxypeptidase (murein4p3p) (periplasm) | H2O + Two linked disacharide tetrapeptide and tripeptide murein units (uncrosslinked, middle of chain) → D-Alanine + Two linked disacharide tripeptide murein units (uncrosslinked, middle of chain) | periplasm | 3.4.17.13 | - | -
Murein polymerizing transglycosylase | 2 Undecaprenyl-diphospho-N-acetylmuramoyl-(N-acetylglucosamine)-L-ala-D-glu-meso-2,6-diaminopimeloyl-D-ala-D-ala [cytosol] → 2 H+ [cytosol] + 2 Undecaprenyl diphosphate [cytosol] + Two linked disacharide pentapeptide murein units (uncrosslinked, middle of chain) [periplasm] | several | - | WP_087144679.1 or WP_087144723.1 or (WP_087144679.1 and WP_087145245.1) or (WP_087144723.1 and WP_087145245.1) | -
Murein crosslinking transpeptidase 1A:(A2pm->D-ala) (periplasm) | Two linked disacharide pentapeptide murein units (uncrosslinked, middle of chain) → D-Alanine + Two disacharide linked murein units, pentapeptide crosslinked tetrapeptide (A2pm->D-ala) (middle of chain) | periplasm | - | WP_087143257.1 or WP_087143358.1 or WP_087144679.1 or WP_087144723.1 | -
Murein D,D-carboxypeptidase (murein5px4p) (periplasm) | H2O + Two disacharide linked murein units, pentapeptide crosslinked tetrapeptide (A2pm->D-ala) (middle of chain) → D-Alanine + Two disacharide linked murein units, tetrapeptide corsslinked tetrapeptide (A2pm->D-ala) (middle of chain) | periplasm | 3.4.16.4 | WP_087142449.1 or WP_087143261.1 | -
Murein crosslinking transpeptidase 1B:(A2pm->A2pm) (periplasm) | Two linked disacharide pentapeptide murein units (uncrosslinked, middle of chain) → D-Alanyl-D-alanine + Two disacharide linked murein units, pentapeptide corsslinked tripeptide (A2pm->A2pm) (middle of chain) | periplasm | - | WP_087144679.1 or WP_087144723.1 | -
Murein D,D-carboxypeptidase (murein5p5p) (periplasm) | H2O + Two linked disacharide pentapeptide murein units (uncrosslinked, middle of chain) → D-Alanine + Two linked disacharide pentapeptide and tetrapeptide murein units (uncrosslinked, middle of chain) | periplasm | 3.4.16.4 | WP_087142449.1 or WP_087143261.1 | -
Murein D,D-carboxypeptidase (murein5p4p) (periplasm) | H2O + Two linked disacharide pentapeptide and tetrapeptide murein units (uncrosslinked, middle of chain) → D-Alanine + Two linked disacharide tetrapeptide murein units (uncrosslinked, middle of chain) | periplasm | 3.4.16.4 | WP_087142449.1 or WP_087143261.1 | -
Murein L,D-carboxypeptidase (murein4p4p) (periplasm) | H2O + Two linked disacharide tetrapeptide murein units (uncrosslinked, middle of chain) → D-Alanine + Two linked disacharide tetrapeptide and tripeptide murein units (uncrosslinked, middle of chain) | periplasm | 3.4.17.13 | - | -
Murein polymerizing transglycosylase 2 (three linked units) | Undecaprenyl-diphospho-N-acetylmuramoyl-(N-acetylglucosamine)-L-ala-D-glu-meso-2,6-diaminopimeloyl-D-ala-D-ala [cytosol] + Two linked disacharide pentapeptide murein units (uncrosslinked, middle of chain) [periplasm] → H+ [cytosol] + Undecaprenyl diphosphate [cytosol] + Three linked disacharide pentapeptide murein units (uncrosslinked, middle of chain) [periplasm] | several | - | WP_087144306.1 or WP_087144679.1 or WP_087144723.1 or (WP_087144679.1 and WP_087145245.1) or (WP_087144723.1 and WP_087145245.1) | -
Murein crosslinking transpeptidase 1A:(A2pm->D-ala) (periplasm) | Three linked disacharide pentapeptide murein units (uncrosslinked, middle of chain) → 2 D-Alanine + Three disacharide linked murein units (pentapeptide crosslinked tetrapeptide (A2pm->D-ala) tetrapeptide corsslinked tetrapeptide (A2pm->D-ala)) (middle of chain) | periplasm | - | WP_087143257.1 or WP_087143358.1 or WP_087144679.1 or WP_087144723.1 | -
Murein D,D-carboxypeptidase (murein5px4px4p) (periplasm) | H2O + Three disacharide linked murein units (pentapeptide crosslinked tetrapeptide (A2pm->D-ala) tetrapeptide corsslinked tetrapeptide (A2pm->D-ala)) (middle of chain) → D-Alanine + Three disacharide linked murein units (tetrapeptide crosslinked tetrapeptide (A2pm->D-ala) & tetrapeptide corsslinked tetrapeptide (A2pm->D-ala)) (middle of chain) | periplasm | 3.4.16.4 | WP_087142449.1 or WP_087143261.1 | -

Genes: WP_087143257.1, WP_087143358.1, WP_087144679.1, WP_087144723.1, WP_087142449.1, WP_087143261.1, WP_087145245.1, WP_087144306.1

Subsystem: Murein Biosynthesis